Organism: Capsicum annuum
Source: MapMan bin assignment (PLAZA 5.0)

Genes assigned to this bin (1):
- CAN.G147.16

MapMan bin: RNA processing > pre-mRNA splicing > U2-type-intron-specific major spliceosome > U5 small nuclear ribonucleoprotein particle (snRNP) > protein factor (PRPF8/SUS2)
Identifier: 16.2.1.4.4
Parent bin: RNA processing > pre-mRNA splicing > U2-type-intron-specific major spliceosome > U5 small nuclear ribonucleoprotein particle (snRNP)
